A KEGG organism pathway
Organism: Galeopterus variegatus (Sunda flying lemur) (Eukaryotes > Animals > Mammals > Dermoptera)
Derived from the reference map by orthology, which does not show that the pathway is active here.

Interactions and regulation (reference wiring, genes placed by orthology)
D-Fructose activates PIK3R3 group (PIK3R3, PIK3R2, PIK3R1, PIK3CD, PIK3CA, PIK3CB).
PIK3R3 group activates Phosphatidylinositol-3,4,5-trisphosphate.
Phosphatidylinositol-3,4,5-trisphosphate activates AKT3 group (AKT3, AKT1, AKT2, 103605698 [AKT]).
AKT3 group indirectly activates SLC2A5.
The complex of TAS1R2 + TAS1R3 activates GNAT3.
GNAT3 activates PLCB3 group (PLCB3, PLCB1, PLCB4, 103588545 [PLCB], 103591300 [PLCB]).
PLCB3 group activates Diacylglycerol.
Diacylglycerol activates PRKCB.
PRKCB indirectly activates SLC2A2.

Genes
HK3 (103593106): hexokinase-3 [K00844; EC 2.7.1.1]
HK1 (103603194): hexokinase-1 [K00844; EC 2.7.1.1]
HKDC1 (103603195): putative hexokinase HKDC1 [K00844; EC 2.7.1.1]
HK2 (103606289): hexokinase-2 [K00844; EC 2.7.1.1]
PIK3CD (103586572): phosphatidylinositol 4,5-bisphosphate 3-kinase catalytic subunit delta isoform isoform X1 [K00922; EC 2.7.1.153]
PIK3CA (103586784): phosphatidylinositol 4,5-bisphosphate 3-kinase catalytic subunit alpha isoform [K00922; EC 2.7.1.153]
PIK3CB (103587883): phosphatidylinositol 4,5-bisphosphate 3-kinase catalytic subunit beta isoform [K00922; EC 2.7.1.153]
G6PC1 (103589859): glucose-6-phosphatase [K01084; EC 3.1.3.9]
G6PC3 (103591839): glucose-6-phosphatase 3 [K01084; EC 3.1.3.9]
G6PC2 (103605361): glucose-6-phosphatase 2 isoform X1 [K01084; EC 3.1.3.9]
103593882: pancreatic alpha-amylase [K01176; EC 3.2.1.1]
103593884: pancreatic alpha-amylase-like [K01176; EC 3.2.1.1]
SI (103597531): sucrase-isomaltase, intestinal [K01203; EC 3.2.1.48, 3.2.1.10]
LCT (103610021): lactase-phlorizin hydrolase [K01229; EC 3.2.1.108, 3.2.1.62]
FXYD2 (103588053): sodium/potassium-transporting ATPase subunit gamma [K01538]
ATP1A3 (103586093): sodium/potassium-transporting ATPase subunit alpha-3 isoform X1 [K01539; EC 7.2.2.13]
ATP1A4 (103587948): sodium/potassium-transporting ATPase subunit alpha-4 [K01539; EC 7.2.2.13]
ATP1A2 (103587949): sodium/potassium-transporting ATPase subunit alpha-2 isoform X1 [K01539; EC 7.2.2.13]
ATP1A1 (103599429): sodium/potassium-transporting ATPase subunit alpha-1 isoform X1 [K01539; EC 7.2.2.13]
ATP1B2 (103591401): sodium/potassium-transporting ATPase subunit beta-2 [K01540]
ATP1B3 (103594380): sodium/potassium-transporting ATPase subunit beta-3 [K01540]
ATP1B1 (103596956): sodium/potassium-transporting ATPase subunit beta-1 [K01540]
ATP1B4 (103604140): protein ATP1B4 [K01540]
PIK3R3 (103585463): LOW QUALITY PROTEIN: phosphatidylinositol 3-kinase regulatory subunit gamma [K02649]
PIK3R2 (103593683): phosphatidylinositol 3-kinase regulatory subunit beta [K02649]
PIK3R1 (103608454): phosphatidylinositol 3-kinase regulatory subunit alpha isoform X1 [K02649]
AKT3 (103590279): RAC-gamma serine/threonine-protein kinase [K04456; EC 2.7.11.1]
AKT1 (103596384): RAC-alpha serine/threonine-protein kinase [K04456; EC 2.7.11.1]
AKT2 (103598325): RAC-beta serine/threonine-protein kinase isoform X1 [K04456; EC 2.7.11.1]
103605698: RAC-gamma serine/threonine-protein kinase-like [K04456; EC 2.7.11.1]
TAS1R2 (103604875): taste receptor type 1 member 2 [K04625]
TAS1R3 (103594863): taste receptor type 1 member 3 [K04626]
103603077: voltage-dependent calcium channel L type alpha-1D [K04851]
PLCB3 (103586228): 1-phosphatidylinositol 4,5-bisphosphate phosphodiesterase beta-3 [K05858; EC 3.1.4.11]
103588545: 1-phosphatidylinositol 4,5-bisphosphate phosphodiesterase beta-2-like [K05858; EC 3.1.4.11]
103591300: 1-phosphatidylinositol 4,5-bisphosphate phosphodiesterase beta-2 isoform X1 [K05858; EC 3.1.4.11]
PLCB1 (103596484): LOW QUALITY PROTEIN: 1-phosphatidylinositol 4,5-bisphosphate phosphodiesterase beta-1 [K05858; EC 3.1.4.11]
PLCB4 (103606378): 1-phosphatidylinositol 4,5-bisphosphate phosphodiesterase beta-4 [K05858; EC 3.1.4.11]
SLC2A2 (103603569): MFS transporter, SP family, solute carrier family 2 (facilitated glucose transporter), member 2 [K07593]
SLC2A5 (103591864): MFS transporter, SP family, solute carrier family 2 (facilitated glucose/fructose transporter), member 5 [K08143]
SLC37A4 (103594655): MFS transporter, OPA family, solute carrier family 37 (glycerol-6-phosphate transporter), member 4 [K08171]
MGAM (103598901): maltase-glucoamylase, intestinal [K12047; EC 3.2.1.20, 3.2.1.3]
103598903: LOW QUALITY PROTEIN: maltase-glucoamylase, intestinal-like [K12047; EC 3.2.1.20, 3.2.1.3]
SLC5A1 (103601505): sodium/glucose cotransporter 1 isoform X1 [K14158]
103608064: sodium/glucose cotransporter 1-like [K14158]
PRKCB (103592574): protein kinase C beta type isoform X1 [K19662; EC 2.7.11.13]
GNAT3 (103588324): guanine nucleotide-binding protein G(t) subunit alpha 3 [K19729]

The pathway described above: Carbohydrate digestion and absorption - Galeopterus variegatus (Sunda flying lemur)
KEGG pathway gvr04973
Class: Organismal Systems > Digestive system
